A KEGG organism pathway
Organism: Streptomyces ferrugineus (Prokaryotes > Bacteria > Actinomycetota > Streptomyces)
Projected from a reference pathway through KEGG orthologs, so not all of it need apply to this organism.
Only part of this genome's gene assignments is listed here.

Interactions and regulation (reference wiring, genes placed by orthology):
- Vancomycin is linked to IM697_16505 [vanSAc] (relation type not given).

Genes:
- IM697_11455: phospho-N-acetylmuramoyl-pentapeptide-transferase [K01000; EC 2.7.8.13]
- alr (IM697_40400): alanine racemase [K01775; EC 5.1.1.1]
- IM697_35365: D-alanine--D-alanine ligase [K01921; EC 6.3.2.4]
- IM697_43020: ATP-grasp domain-containing protein [K01921; EC 6.3.2.4]
- IM697_11450: UDP-N-acetylmuramoyl-tripeptide--D-alanyl-D-alanine ligase [K01929; EC 6.3.2.10]
- murG (IM697_11470): undecaprenyldiphospho-muramoylpentapeptide beta-N-acetylglucosaminyltransferase [K02563; EC 2.4.1.227]
- IM697_16495: peptidase M15 [K07260; EC 3.4.17.14]
- IM697_03220: M15 family metallopeptidase [K08641; EC 3.4.13.22]
- IM697_16505: HAMP domain-containing histidine kinase [K18351; EC 2.7.13.3]

Name of this pathway: Vancomycin resistance - Streptomyces ferrugineus
KEGG pathway sfeu01502
Class: Human Diseases > Drug resistance: antimicrobial
